MapMan bin: DNA damage response > DNA damage sensing and signalling > DNA damage checkpoint activation > 9-1-1 DNA damage sensor complex > component RAD9
Species: Allium sativum
Database: MapMan bin assignment (PLAZA 5.0)
Identifier: 14.1.3.2.1
Parent bin: DNA damage response > DNA damage sensing and signalling > DNA damage checkpoint activation > 9-1-1 DNA damage sensor complex

Genes assigned to this bin (1):
- Asa6G02263
